L-lysine degradation via saccharopine pathway in Spirosoma foliorum

Class: Amino-acid degradation. Proteins placed by automatic annotation (unreviewed entries).

Sub-pathway: glutaryl-CoA from L-lysine
Step 6 of 6: dihydrolipoyllysine-residue succinyltransferase (EC 2.3.1.61). Genes: odhB (H3H32_28945, A0A7G5GST8)
  N(6)-[(R)-dihydrolipoyl]-L-lysyl-[protein] + succinyl-CoA = N(6)-[(R)-S(8)-succinyldihydrolipoyl]-L-lysyl-[protein] + CoA [RHEA:15213]
